One subsystem of EMBL GEMs Bergeriella denitrificans NBRC 102155, a genome-scale metabolic model of Bergeriella denitrificans NBRC 102155: 43 reactions and 32 genes.
The model file names no subsystems; reactions are grouped by the subsystem or pathway that their identifiers have in BiGG, VMH, KEGG or MetaCyc, so a group may be only a fragment of its pathway.

reaction | equation | compartment | EC | gene rule | PMID
Arabinose-5-phosphate isomerase | D-Ribulose 5-phosphate ⇌ D-Arabinose 5-phosphate | cytosol | 5.3.1.13 | WP_066077911.1 | -
N-acetylmuramate 6-phosphate hydrolase | N-acetylmuramate 6-phosphate + H2O → N-Acetyl-D-glucosamine 6-phosphate + D-Lactate | cytosol | 4.2.1.126 | - | -
Alcohol dehydrogenase (methanol) | Methanol + NAD+ ⇌ Formaldehyde + H+ + NADH | cytosol | 1.1.1.244 | WP_066077770.1 | -
Alcohol dehydrogenase (glycerol) | D-Glyceraldehyde + H+ + NADH ⇌ Glycerol + NAD+ | cytosol | 1.1.1.72 | WP_066078050.1 | -
Aldehyde dehydrogenase (acetaldehyde, NAD) | Acetaldehyde + H2O + NAD+ → Acetate + 2 H+ + NADH | cytosol | 1.2.1.5 | WP_066078969.1 or WP_066079935.1 or WP_066080715.1 | -
Aldehyde dehydrogenase (acetaldehyde, NADP) | Acetaldehyde + H2O + NADP+ → Acetate + 2 H+ + NADPH | cytosol | 1.2.1.5 | WP_066080715.1 | -
Aldehyde dehydrogenase (propanal, NADP) | H2O + NADP+ + Propanal → 2 H+ + NADPH + Propionate (n-C3:0) | cytosol | - | WP_066080715.1 | -
Acetate-CoA ligase (ADP-forming) | ATP + CoA + Propionate (n-C3:0) → ADP + Phosphate + Propanoyl-CoA | cytosol | 6.2.1.13 | - | -
2-methylcitrate synthase | H2O + Oxaloacetate + Propanoyl-CoA → 2-Methylcitrate + CoA + H+ | cytosol | 2.3.3.5 | WP_066078595.1 | -
2-methylcitrate dehydratase | 2-Methylcitrate → Cis-2-Methylaconitate + H2O | cytosol | 4.2.1.79 | - | -
2-methylisocitrate dehydratase | Cis-2-Methylaconitate + H2O ⇌ Methylisocitrate | cytosol | 4.2.1.99 | WP_066076595.1 or WP_066078602.1 | -
Methylisocitrate lyase | Methylisocitrate ⇌ Pyruvate + Succinate | cytosol | 4.1.3.30 | WP_066078594.1 | -
Propanoyl-CoA: succinate CoA-transferase | Propanoyl-CoA + Succinate → Propionate (n-C3:0) + Succinyl-CoA | cytosol | 2.8.3.1 | WP_066080582.1 | -
Propionate kinase | ADP + Propanoyl phosphate ⇌ ATP + Propionate (n-C3:0) | cytosol | 2.7.2.15 | WP_066077860.1 | -
Phosphate acetyltransferase | Phosphate + Propanoyl-CoA → CoA + Propanoyl phosphate | cytosol | 2.3.1.8 | WP_066081242.1 | -
L-fucose isomerase | D Arabinose ⇌ D-Ribulose | cytosol | 5.3.1.3 | WP_066076689.1 | -
3,5-cyclic-nucleotide phosphodiesterase | H2O + Cyclic diguanosine monophosphate → H+ + 5-Phosphoguanylyl(3->5)guanosine | cytosol | - | WP_066078552.1 | -
Glycerol-3-phosphate dehydrogenase (NADP) | Glycerol 3-phosphate + NADP+ ⇌ Dihydroxyacetone phosphate + H+ + NADPH | cytosol | 1.1.1.94 | WP_066077962.1 | -
Galactokinase | ATP + D-Galactose ⇌ ADP + Alpha-D-Galactose 1-phosphate + H+ | cytosol | 2.7.1.6 | - | -
UDPglucose--hexose-1-phosphate uridylyltransferase | Alpha-D-Galactose 1-phosphate + UDPglucose ⇌ D-Glucose 1-phosphate + UDPgalactose | cytosol | 2.7.7.12 | - | -
UDPglucose 4-epimerase | UDPglucose ⇌ UDPgalactose | cytosol | 5.1.3.2 | WP_066076827.1 or WP_066080108.1 | -
Glucarate dehydratase | D-Glucarate → 5-Dehydro-4-deoxy-D-glucarate + H2O | cytosol | 4.2.1.40 | WP_066076589.1 | -
5-dehydro-4-deoxyglucarate aldolase | 5-Dehydro-4-deoxy-D-glucarate → 2-Hydroxy-3-oxopropanoate + Pyruvate | cytosol | 4.1.2.20 | WP_066076587.1 | -
Hydroxypyruvate isomerase | Hydroxypyruvate ⇌ 2-Hydroxy-3-oxopropanoate | cytosol | 5.3.1.22 | - | -
Tartronate semialdehyde reductase | 2-Hydroxy-3-oxopropanoate + H+ + NADH ⇌ (R)-Glycerate + NAD+ | cytosol | 1.1.1.60 | WP_066076585.1 | -
Gluconokinase | ATP + D-Gluconate → 6-Phospho-D-gluconate + ADP + H+ | cytosol | 2.7.1.12 | WP_066077633.1 | -
Hydroxypyruvate reductase (NADH) | H+ + Hydroxypyruvate + NADH → (R)-Glycerate + NAD+ | cytosol | 1.1.1.81 | WP_066080525.1 | -
Ketoinositol reductase | Myo-Inositol + NADP+ ⇌ H+ + NADPH + 2-Inosose | cytosol | - | - | -
Lactaldehyde dehydrogenase | H2O + L-Lactaldehyde + NAD+ → 2 H+ + L-Lactate + NADH | cytosol | 1.2.1.22 | WP_066078969.1 or WP_066080715.1 | -
Lacaldehyde reductase (S-propane-1,2-diol forming) | H+ + L-Lactaldehyde + NADH ⇌ (S)-Propane-1,2-diol + NAD+ | cytosol | 1.1.1.77 | WP_066078276.1 | -
Maltose trehalose isomerase | Trehalose ⇌ Maltose | cytosol | 5.4.99.16 | WP_066076332.1 | -
Phosphoglycolate phosphatase | 2-Phosphoglycolate + H2O → Glycolate + Phosphate | cytosol | 3.1.3.18 | WP_066077821.1 or WP_066080164.1 | -
Phosphomannomutase | D-Mannose 1-phosphate ⇌ D-Mannose 6-phosphate | cytosol | 5.4.2.8 | WP_066080222.1 or WP_066080834.1 | -
Mannose-6-phosphate isomerase | D-Mannose 6-phosphate ⇌ D-Fructose 6-phosphate | cytosol | 5.3.1.8 | - | -
3-methyl-2-oxobutanoate dehydrogenase (ferredoxin) | 3-Methyl-2-oxobutanoate + CoA + Ferredoxin (oxidized form 4:2) ⇌ CO2 + H+ + Isobutyryl-CoA + Ferredoxin (reduced form 4:2) | cytosol | - | - | -
Xylose isomerase | D-Xylose ⇌ D-Xylulose | cytosol | 5.3.1.5 | - | -
Xylulokinase | ATP + D-Xylulose → ADP + H+ + D-Xylulose 5-phosphate | cytosol | 2.7.1.17 | WP_066076362.1 | -
Xylose isomerase | D-Glucose ⇌ D-Fructose | cytosol | 5.3.1.5 | - | -
Hexokinase (D-fructose:ATP) | ATP + D-Fructose → ADP + D-Fructose 6-phosphate + H+ | cytosol | 2.7.1.4 | WP_066080722.1 | -
Gamma-glutamyl-gamma aminobutyric acid dehydrogenase | Gamma-glutamyl-gamma-butyraldehyde + H2O + NADP+ ⇌ Gamma-glutamyl-gamma aminobutyric acid + 2 H+ + NADPH | cytosol | 1.2.1.- | WP_066078969.1 | -
Gamma-glutamyl-gamma-aminobutyric acid hydrolase | Gamma-glutamyl-gamma aminobutyric acid + H2O → 4-Aminobutanoate + L-Glutamate | cytosol | 3.5.1.94 | - | -
Gamma glutamyl putrescine synthase | ATP + L-Glutamate + Putrescine → ADP + Gamma-glutamyl-putrescine + H+ + Phosphate | cytosol | 6.3.1.11 | - | -
Gamma glutamyl putrescine oxidase | Gamma-glutamyl-putrescine + H2O + O2 → Gamma-glutamyl-gamma-butyraldehyde + Hydrogen peroxide + Ammonium | cytosol | - | WP_066078330.1 | -

Subsystem: Alternate Carbon Metabolism